Upstream protein: Nrg1
Organism: Mus musculus (translated from human by orthology)
Modification: phosphorylation
Evidence: text mining, prediction, high-throughput screens or automatic expansion of pathway diagrams; not curated as such by hand; the effect may be indirect

Proteins and sites reported downstream:
Akt1: Ser473 [REACH, Sparser; PMID 20520724, 26500786]
Erbb2: Tyr1249 [REACH; PMID 19293191]
Erbb3: Tyr1286 [BEL-Large-Corpus, REACH; PMID 16843264, 26148232]
Erbb4: Tyr1284 [REACH; PMID 25052836]
Esr1: Ser171 [Sparser; PMID 26502914]
Myc: Ser62 [REACH; PMID 26745281]
Nf2: Ser518 [Sparser; PMID 25893302]
Pa2g4: Ser360 [REACH; PMID 23840586]
Ptk2: Tyr861 [REACH, Sparser; PMID 12753909, 18801360]; Tyr892 [REACH, Sparser; PMID 12753909, 18801360]
Ptk2b: Tyr402 [Sparser; PMID 26084289]
Src: Tyr221 [Sparser; PMID 12753909]
Yy1: Ser120 [REACH; PMID 28834756]